Organism: Mus musculus
Source: Rat Genome Database disease ontology annotations
Evidence codes: ISO sequence orthology

Genes annotated directly (1):
- Bmper (BMP-binding endothelial regulator): ISO from CTD; ISO from OMIM; ISO from ClinVar PMID:20869035

Disease: Diaphanospondylodysostosis
Identifier: DOID:9000836
Synonyms: defect in vertebral ossification with nephrogenic rests
Parent terms: is a dysostosis; is a Craniofacial Abnormalities
